Organism: Ananas comosus
Source: MapMan bin assignment (PLAZA 5.0)

Kinase component beta-AURORA (1):
LOC109712381

Component INCENP/WYRD (1):
- Aco000889

Component BORR (1):
Aco011555

MapMan bin: Cell cycle organisation > mitosis and meiosis > chromosome segregation > centromere assembly and maintenance > chromosome passenger complex (CPC)
Identifier: 13.3.2.2.1
Parent bin: Cell cycle organisation > mitosis and meiosis > chromosome segregation > centromere assembly and maintenance
Child terms with annotated genes: Cell cycle organisation > mitosis and meiosis > chromosome segregation > centromere assembly and maintenance > chromosome passenger complex (CPC) > kinase component beta-AURORA (1); Cell cycle organisation > mitosis and meiosis > chromosome segregation > centromere assembly and maintenance > chromosome passenger complex (CPC) > component INCENP/WYRD (1); Cell cycle organisation > mitosis and meiosis > chromosome segregation > centromere assembly and maintenance > chromosome passenger complex (CPC) > component BORR (1)
